Pathway: One carbon pool by folate - Methanogenium organophilum
KEGG pathway mou00670
Organism: Methanogenium organophilum (Prokaryotes > Archaea > Methanobacteriota > Methanogenium)
The steps and any description are KEGG's general ones. This genome's genes are matched to them by orthology.
Class: Metabolism > Metabolism of cofactors and vitamins

[C1-unit interconversion, prokaryotes (module M00140, partly present)]
(1) Tetrahydrofolate <=> 5,10-Methylenetetrahydrofolate. 5,10-Methylenetetrahydrofolate + Glycine + H2O <=> Tetrahydrofolate + L-Serine (R00945, EC 2.1.2.1). Catalysed by glycine hydroxymethyltransferase: OU421_00030.
(2) 5,10-Methylenetetrahydrofolate <=> 5,10-Methenyltetrahydrofolate. 5,10-Methylenetetrahydrofolate + NADP+ <=> 5,10-Methenyltetrahydrofolate + NADPH (R01220, EC 1.5.1.5). Catalysed by methylenetetrahydrofolate dehydrogenase (NADP+) / methenyltetrahydrofolate cyclohydrolase: folD (OU421_00035).
(3) 5,10-Methenyltetrahydrofolate <=> 10-Formyltetrahydrofolate. 5,10-Methenyltetrahydrofolate + H2O <=> 10-Formyltetrahydrofolate + H+ (R01655, EC 3.5.4.9). Catalysed by methylenetetrahydrofolate dehydrogenase (NADP+) / methenyltetrahydrofolate cyclohydrolase: folD.
(4) 10-Formyltetrahydrofolate <=> Tetrahydrofolate. Reaction R00943. No gene is listed for this step.

[Methionine degradation (module M00035, partly present)]
(1) L-Methionine => S-Adenosyl-L-methionine. Orthophosphate + Diphosphate + S-Adenosyl-L-methionine <=> ATP + L-Methionine + H2O (R00177, EC 2.5.1.6). Catalysed by S-adenosylmethionine synthetase: OU421_02975.
(2) S-Adenosyl-L-methionine => S-Adenosyl-L-homocysteine. Reaction R04858. No gene is listed for this step.
(3) S-Adenosyl-L-homocysteine => L-Homocysteine. S-Adenosyl-L-homocysteine + H2O <=> Adenosine + L-Homocysteine (R00192, EC 3.13.2.1). Catalysed by adenosylhomocysteinase: OU421_03705.
(4) L-Serine + L-Homocysteine => L-Cystathionine. Reaction R01290. No gene is listed for this step.

[Further reactions]
5,10-Methylenetetrahydrofolate <=> Dihydrofolate. dUMP + 5,10-Methylenetetrahydrofolate <=> Dihydrofolate + dTMP (R02101, EC 2.1.1.45). Catalysed by thymidylate synthase: OU421_09005.
5,10-Methenyltetrahydrofolate => Tetrahydrofolate. 5'-Phosphoribosylglycinamide + 5,10-Methenyltetrahydrofolate + H2O <=> 5'-Phosphoribosyl-N-formylglycinamide + Tetrahydrofolate (R04326, EC 2.1.2.2). Catalysed by phosphoribosylglycinamide formyltransferase 1: purN (OU421_09850).
10-Formyltetrahydrofolate <=> Tetrahydrofolate. 10-Formyltetrahydrofolate + 5'-Phosphoribosylglycinamide <=> Tetrahydrofolate + 5'-Phosphoribosyl-N-formylglycinamide (R04325, EC 2.1.2.2). Catalysed by phosphoribosylglycinamide formyltransferase 1: purN.
10-Formyltetrahydrofolate <=> Tetrahydrofolate. 10-Formyltetrahydrofolate + 1-(5'-Phosphoribosyl)-5-amino-4-imidazolecarboxamide <=> Tetrahydrofolate + 1-(5'-Phosphoribosyl)-5-formamido-4-imidazolecarboxamide (R04560, EC 2.1.2.3). Catalysed by phosphoribosylaminoimidazolecarboxamide formyltransferase / IMP cyclohydrolase: purH (OU421_11210).
